KBase model GCF_000010325.1: Purine metabolism
Organism: Nitratiruptor sp. SB155-2
40 reactions and 25 genes.
The model file names no subsystems; reactions are grouped by the subsystem or pathway that their identifiers have in BiGG, VMH, KEGG or MetaCyc, so a group may be only a fragment of its pathway.

1. inosine:phosphate alpha-D-ribosyltransferase, EC 2.4.2.1, 2.4.2.15
   Phosphate + Inosine ⇌ HYXN + Ribose 1-phosphate  (cytosol)
   Genes: NIS_RS00305
   KEGG R01863

2. Deoxyinosine:orthophosphate ribosyltransferase, EC 2.4.2.1, 2.4.2.4
   Phosphate + Deoxyinosine ⇌ HYXN + deoxyribose-1-phosphate  (cytosol)
   Genes: NIS_RS00305
   KEGG R02748

3. Deoxyadenosine:orthophosphate ribosyltransferase, EC 2.4.2.1
   Phosphate + Deoxyadenosine ⇌ Adenine + deoxyribose-1-phosphate  (cytosol)
   Genes: NIS_RS00305
   KEGG R02557

4. AMP:diphosphate phospho-D-ribosyltransferase, EC 2.4.2.7, 2.4.2.8
   PRPP + Adenine → PPi + AMP + H+  (cytosol)
   Genes: NIS_RS03875
   KEGG R00190

5. Adenosine:phosphate alpha-D-ribosyltransferase, EC 2.4.2.1
   Phosphate + Adenosine ⇌ Adenine + Ribose 1-phosphate  (cytosol)
   Genes: NIS_RS00305
   KEGG R01561

6. guanosine:phosphate alpha-D-ribosyltransferase, EC 2.4.2.1, 2.4.2.15
   Phosphate + Guanosine ⇌ Guanine + Ribose 1-phosphate  (cytosol)
   Genes: NIS_RS00305
   KEGG R02147

7. Deoxyguanosine:orthophosphate ribosyltransferase, EC 2.4.2.1, 2.4.2.4
   Phosphate + Deoxyguanosine ⇌ Guanine + deoxyribose-1-phosphate  (cytosol)
   Genes: NIS_RS00305
   KEGG R01969

8. Xanthosine:orthophosphate ribosyltransferase, EC 2.4.2.-, 2.4.2.1
   Phosphate + Xanthosine ⇌ XAN + Ribose 1-phosphate  (cytosol)
   Genes: NIS_RS00305
   KEGG R02297

9. guanosine-3',5'-bis(diphosphate) 3'-diphosphohydrolase, EC 3.1.7.2
   H2O + Guanosine 3',5'-bis(diphosphate) → PPi + GDP  (cytosol)
   Genes: NIS_RS04165
   KEGG R00336

10. ATP:AMP phosphotransferase, EC 2.7.4.3
   ATP + AMP + H+ ⇌ 2 ADP  (cytosol)
   Genes: NIS_RS04210
   KEGG R00127

11. 1-(5-Phospho-D-ribosyl)-5-amino-4-imidazolecarboxylate carboxy-lyase, EC 4.1.1.21
   H+ + 5'-Phosphoribosyl-4-carboxy-5-aminoimidazole → CO2 + AIR  (cytosol)
   Genes: NIS_RS08075 or NIS_RS08075
   KEGG R04209

12. 2-(Formamido)-N1-(5-phosphoribosyl)acetamidine cyclo-ligase (ADP-forming), EC 6.3.3.1
   ATP + 5'-Phosphoribosylformylglycinamidine ⇌ ADP + Phosphate + H+ + AIR  (cytosol)
   Genes: NIS_RS00515
   KEGG R04208

13. 2'-Deoxyguanosine 5'-triphosphate:oxydized-thioredoxin 2'-oxidoreductase, EC 1.17.4.2
   GTP + trdrd → H2O + dGTP + trdox  (cytosol)
   Genes: NIS_RS09420
   KEGG R02020

14. ATP:dGDP phosphotransferase, EC 2.7.4.6
   ATP + dGDP ⇌ ADP + dGTP  (cytosol)
   Genes: NIS_RS02125
   KEGG R01857

15. rxn04457
   5-Hydroxy-2-oxo-4-ureido-2,5-dihydro-1H-imidazole-5-carboxylate → CO2 + (R)-Allantoin  (cytosol)
   KEGG R06605

16. 5-phosphoribosylamine:diphosphate phospho-alpha-D-ribosyltransferase (glutamate-amidating), EC 2.4.2.14
   H2O + L-Glutamine + PRPP → PPi + L-Glutamate + H+ + 5-Phosphoribosylamine  (cytosol)
   Genes: NIS_RS08240
   KEGG R01072

17. 5-Phospho-D-ribosylamine:glycine ligase (ADP-forming), EC 6.3.4.13
   ATP + Glycine + 5-Phosphoribosylamine → ADP + Phosphate + H+ + GAR  (cytosol)
   Genes: NIS_RS07190
   KEGG R04144

18. 10-Formyltetrahydrofolate:5'-phosphoribosylglycinamide formyltransferase, EC 2.1.2.2
   10-Formyltetrahydrofolate + GAR ⇌ H+ + Tetrahydrofolate + N-Formyl-GAR  (cytosol)
   Genes: NIS_RS00920
   KEGG R04325

19. 10-Formyltetrahydrofolate:5'-phosphoribosyl-5-amino-4-imidazolecarboxamide formyltransferase, EC 2.1.2.3
   10-Formyltetrahydrofolate + AICAR ⇌ Tetrahydrofolate + FAICAR  (cytosol)
   Genes: NIS_RS05125
   KEGG R04560

20. IMP 1,2-hydrolase (decyclizing), EC 2.1.2.3, 3.5.4.10
   H2O + IMP ⇌ FAICAR  (cytosol)
   Genes: NIS_RS05125
   KEGG R01127

21. 5'-Phosphoribosylformylglycinamide:L-glutamine amido-ligase (ADP-forming), EC 6.3.5.3
   H2O + ATP + L-Glutamine + N-Formyl-GAR → ADP + Phosphate + L-Glutamate + H+ + 5'-Phosphoribosylformylglycinamidine  (cytosol)
   Genes: NIS_RS04855 and NIS_RS04740 and NIS_RS04745
   KEGG R04463

22. ATP:GDP phosphotransferase, EC 2.7.4.6
   ATP + GDP ⇌ ADP + GTP  (cytosol)
   Genes: NIS_RS02125
   KEGG R00330

23. IMP:L-aspartate ligase (GDP-forming), EC 6.3.4.4
   GTP + L-Aspartate + IMP → Phosphate + GDP + 2 H+ + Adenylosuccinate  (cytosol)
   Genes: NIS_RS08645
   KEGG R01135

24. N6-(1,2-dicarboxyethyl)AMP AMP-lyase (fumarate-forming), EC 4.3.2.2
   Adenylosuccinate ⇌ AMP + Fumarate  (cytosol)
   Genes: NIS_RS00285
   KEGG R01083

25. 1-(5'-Phosphoribosyl)-5-amino-4-(N-succinocarboxamide)-imidazole AMP-lyase, EC 4.3.2.2
   SAICAR ⇌ H+ + Fumarate + AICAR  (cytosol)
   Genes: NIS_RS00285
   KEGG R04559

26. ATP:(d)GMP phosphotransferase, EC 2.7.4.12, 2.7.4.8
   ATP + H+ + dGMP ⇌ ADP + dGDP  (cytosol)
   Genes: NIS_RS07990
   KEGG R02090

27. 1-(5-Phosphoribosyl)-5-amino-4-carboxyimidazole:L-aspartate ligase (ADP-forming), EC 6.3.2.6
   ATP + L-Aspartate + 5'-Phosphoribosyl-4-carboxy-5-aminoimidazole → ADP + Phosphate + H+ + SAICAR  (cytosol)
   Genes: NIS_RS04750
   KEGG R04591

28. ATP:IDP phosphotransferase, EC 2.7.4.6
   ATP + IDP ⇌ ADP + ITP  (cytosol)
   Genes: NIS_RS02125
   KEGG R00722

29. ADPribose ribophosphohydrolase, EC 3.6.1.-, 3.6.1.13, 3.6.1.21
   H2O + ADPribose → AMP + 2 H+ + ribose-5-phosphate  (cytosol)
   Genes: NIS_RS06900
   KEGG R01054_C00117xC03736

30. 2'-Deoxyadenosine 5'-diphosphate:oxidized-thioredoxin 2'-oxidoreductase, EC 1.17.4.1
   ADP + trdrd → H2O + dADP + trdox  (cytosol)
   Genes: NIS_RS00245 or NIS_RS00280
   KEGG R02017

31. ATP:dAMP phosphotransferase, EC 2.7.4.11, 2.7.4.3
   ATP + H+ + dAMP ⇌ ADP + dADP  (cytosol)
   Genes: NIS_RS04210
   KEGG R01547

32. ATP:dADP phosphotransferase, EC 2.7.4.6
   ATP + dADP ⇌ ADP + dATP  (cytosol)
   Genes: NIS_RS02125
   KEGG R01137

33. ATP:sulfate adenylyltransferase, EC 2.7.7.4
   ATP + Sulfate ⇌ PPi + APS  (cytosol)
   Genes: NIS_RS03265
   KEGG R00529

34. ATP:GTP 3'-diphosphotransferase, EC 2.7.6.5
   ATP + GTP ⇌ AMP + 2 H+ + Guanosine 5'-triphosphate,3'-diphosphate  (cytosol)
   Genes: NIS_RS04165
   KEGG R00429

35. ATP diphosphate-lyase (cyclizing; 3',5'-cyclic-AMP-forming), EC 4.6.1.1
   ATP → PPi + H+ + cAMP  (cytosol)
   Genes: NIS_RS01125 or NIS_RS01125
   KEGG R00089

36. IMP:NAD+ oxidoreductase, EC 1.1.1.205
   H2O + NAD + IMP ⇌ NADH + H+ + XMP  (cytosol)
   Genes: NIS_RS06850
   KEGG R01130

37. Xanthosine-5'-phosphate:ammonia ligase (AMP-forming), EC 6.3.4.1, 6.3.5.2
   ATP + NH3 + XMP → PPi + AMP + 3 H+ + GMP  (cytosol)
   KEGG R01230

38. ATP:GMP phosphotransferase, EC 2.7.4.8
   ATP + H+ + GMP ⇌ ADP + GDP  (cytosol)
   Genes: NIS_RS07990
   KEGG R00332

39. 2'-Deoxyguanosine 5'-diphosphate:oxidized-thioredoxin 2'-oxidoreductase, EC 1.17.4.1
   GDP + trdrd → H2O + dGDP + trdox  (cytosol)
   Genes: NIS_RS00245 or NIS_RS00280
   KEGG R02019

40. 2'-Deoxyadenosine 5'-triphosphate:oxydized-thioredoxin 2'-oxidoreductase, EC 1.17.4.2
   ATP + trdrd → H2O + dATP + trdox  (cytosol)
   Genes: NIS_RS09420
   KEGG R02014